# Galactose metabolism - Microbacterium testaceum
KEGG pathway mts00052
Organism: Microbacterium testaceum (Prokaryotes > Bacteria > Actinomycetota > Microbacterium)
Derived from the reference map by orthology, which does not show that the pathway is active here.
Class: Metabolism > Carbohydrate metabolism

Galactose degradation, Leloir pathway, galactose => alpha-D-glucose-1P (module M00632, complete in this genome)
1. D-Galactose <=> alpha-D-Galactose (R10619, EC 5.1.3.3). Catalysed by aldose 1-epimerase: MTES_1153, MTES_3050.
2. alpha-D-Galactose => alpha-D-Galactose 1-phosphate. ATP + alpha-D-Galactose <=> ADP + alpha-D-Galactose 1-phosphate (R01092, EC 2.7.1.6). Catalysed by galactokinase: MTES_2068.
3. alpha-D-Galactose 1-phosphate + UDP-glucose <=> UDP-alpha-D-galactose + D-Glucose 1-phosphate. UDP-glucose + alpha-D-Galactose 1-phosphate <=> D-Glucose 1-phosphate + UDP-alpha-D-galactose (R00955, EC 2.7.7.12). Catalysed by UDPglucose--hexose-1-phosphate uridylyltransferase: MTES_2069.
4. UDP-alpha-D-galactose <=> UDP-glucose. UDP-glucose <=> UDP-alpha-D-galactose (R00291, EC 5.1.3.2). Catalysed by UDP-glucose 4-epimerase: MTES_2648.

Further reactions
  UDP-alpha-D-galactose <=> UDP-alpha-D-galactofuranose (R00505, EC 5.4.99.9). Catalysed by UDP-galactopyranose mutase: glf (MTES_0555).
  D-Tagatose 6-phosphate <=> D-Tagatose 1,6-bisphosphate. D-Tagatose 6-phosphate + ATP <=> D-Tagatose 1,6-bisphosphate + ADP (R03236, EC 2.7.1.11). Catalysed by ATP-dependent phosphofructokinase / diphosphate-dependent phosphofructokinase: pfkA (MTES_0357).
  Lactose => alpha-D-Glucose + D-Galactose. Lactose + H2O <=> alpha-D-Glucose + D-Galactose (R01678, EC 3.2.1.23). Catalysed by beta-galactosidase: MTES_2041.
  alpha-D-Glucose <=> alpha-D-Glucose 6-phosphate. ATP + alpha-D-Glucose <=> ADP + alpha-D-Glucose 6-phosphate (R01786, EC 2.7.1.2). Catalysed by glucokinase: MTES_2602; glucokinase: MTES_0119, MTES_1436.
  Galactan => D-Galactose. Galactan + H2O <=> D-Galactose + Galactan (R01105, EC 3.2.1.23). Catalysed by beta-galactosidase: MTES_2041; beta-galactosidase: MTES_2074, bga (MTES_2079), MTES_2870, MTES_2936.
  alpha-D-Galactosyl-(1->3)-1D-myo-inositol <=> D-Galactose + myo-Inositol. alpha-D-Galactosyl-(1->3)-1D-myo-inositol + H2O <=> myo-Inositol + D-Galactose (R01194, EC 3.2.1.22). Catalysed by alpha-galactosidase: MTES_1350, MTES_2021, MTES_2077, aga (MTES_2872).
  Raffinose => Sucrose. Raffinose + H2O <=> D-Galactose + Sucrose (R01103, EC 3.2.1.22). Catalysed by alpha-galactosidase: MTES_1350, MTES_2021, MTES_2077, aga.
  Sucrose => D-Glucose + D-Fructose. Sucrose + H2O <=> D-Fructose + D-Glucose (R00801, EC 3.2.1.20, 3.2.1.26). Catalysed by alpha-glucosidase: MTES_1344, MTES_2158; beta-fructofuranosidase: MTES_1209, MTES_2163.
  Raffinose => Melibiose. Raffinose + H2O <=> Melibiose + D-Fructose (R02410, EC 3.2.1.26). Catalysed by beta-fructofuranosidase: MTES_1209, MTES_2163.
  Melibiose => D-Galactose + D-Glucose. Melibiose + H2O <=> D-Galactose + D-Glucose (R01101, EC 3.2.1.22). Catalysed by alpha-galactosidase: MTES_1350, MTES_2021, MTES_2077, aga.
  Stachyose => D-Galactose + Raffinose. Stachyose + H2O <=> Raffinose + D-Galactose (R03634, EC 3.2.1.22). Catalysed by alpha-galactosidase: MTES_1350, MTES_2021, MTES_2077, aga.
  Stachyose => D-Gal alpha 1->6D-Gal alpha 1->6D-Glucose. Stachyose + H2O <=> D-Gal alpha 1->6D-Gal alpha 1->6D-Glucose + D-Fructose (R03635, EC 3.2.1.26). Catalysed by beta-fructofuranosidase: MTES_1209, MTES_2163.
  D-Gal alpha 1->6D-Gal alpha 1->6D-Glucose => Melibiose + D-Galactose. D-Gal alpha 1->6D-Gal alpha 1->6D-Glucose + H2O <=> D-Galactose + Melibiose (R05549, EC 3.2.1.22). Catalysed by alpha-galactosidase: MTES_1350, MTES_2021, MTES_2077, aga.
  D-Glucose 1-phosphate <=> UDP-glucose. UTP + D-Glucose 1-phosphate <=> Diphosphate + UDP-glucose (R00289, EC 2.7.7.9). Catalysed by UTP--glucose-1-phosphate uridylyltransferase: galU (MTES_2805).
  D-Glucose 1-phosphate <=> alpha-D-Glucose 6-phosphate (R00959, EC 5.4.2.2). Catalysed by phosphoglucomutase: pgm (MTES_2101).
  3-beta-D-Galactosyl-sn-glycerol <=> Glycerol + D-Galactose. 3-beta-D-Galactosyl-sn-glycerol + H2O <=> D-Galactose + Glycerol (R01104, EC 3.2.1.22). Catalysed by alpha-galactosidase: MTES_1350, MTES_2021, MTES_2077, aga.
  Epimelibiose <=> D-Mannose + D-Galactose. Epimelibiose + H2O <=> D-Mannose + D-Galactose (R01329, EC 3.2.1.22). Catalysed by alpha-galactosidase: MTES_1350, MTES_2021, MTES_2077, aga.
  Melibiitol <=> D-Sorbitol + D-Galactose. Melibiitol + H2O <=> D-Sorbitol + D-Galactose (R02926, EC 3.2.1.22). Catalysed by alpha-galactosidase: MTES_1350, MTES_2021, MTES_2077, aga.

Modules complete in this genome
  Galactose degradation, Leloir pathway, galactose => alpha-D-glucose-1P (M00632)
  UDP-Gal biosynthesis, Gal => UDP-Gal (M00554)
  UDP-Galf biosynthesis, UDP-Glc => UDP-Galf (M01004)
